Organism: Salegentibacter mishustinae. Proteins placed by automatic annotation (unreviewed entries).

Sub-pathway: CTP from cytidine
Step 1 of 3: uridine/cytidine kinase (EC 2.7.1.48). Genes: APR42_04785 (A0A0Q9ZKG8)
  cytidine + ATP = CMP + ADP + H(+) [RHEA:24674]
  uridine + ATP = UMP + ADP + H(+) [RHEA:16825]

Pathway: CTP biosynthesis via salvage pathway (pyrimidine metabolism) in Salegentibacter mishustinae.
